Organism: Mus musculus (translated from human by orthology)
Evidence: text mining, prediction, high-throughput screens or automatic expansion of pathway diagrams; not curated as such by hand

Text-mined or predicted regulation:
- Transcription factors without a cited paper, each regulates transcription of [this gene product]: Ctcf, Ets1, Foxa1, Gata2, Gata3, Prdm14, Sox2, Stat1, Tfap2c, Tp53 [PAZAR, DoRothEA confidence D]; Srf [ENCODE-proximal]

Target: Kctd16
Identifier: Q5DTY9
Protein name: BTB/POZ domain-containing protein KCTD16